Organism: Thiomicrospira aerophila AL3. Proteins placed by automatic annotation (unreviewed entries).

Sub-pathway: iminoaspartate from L-aspartate (oxidase route)
Step 1 of 1: L-aspartate oxidase (EC 1.4.3.16). Genes: THIAE_04460 (W0DW79)
  L-aspartate + O2 = iminosuccinate + H2O2 [RHEA:25876]

Sub-pathway: quinolinate from iminoaspartate
Step 1 of 1: quinolinate synthase (EC 2.5.1.72). Genes: THIAE_03785 (W0DQY1)
  iminosuccinate + dihydroxyacetone phosphate = quinolinate + phosphate + 2 H2O + H(+) [RHEA:25888]

Sub-pathway: nicotinate D-ribonucleotide from quinolinate
Step 1 of 1: nicotinate-nucleotide diphosphorylase (carboxylating) (EC 2.4.2.19). Genes: THIAE_05530 (W0DWF7)
  nicotinate beta-D-ribonucleotide + CO2 + diphosphate = quinolinate + 5-phospho-alpha-D-ribose 1-diphosphate + 2 H(+) [RHEA:12733]

Sub-pathway: deamido-NAD(+) from nicotinate D-ribonucleotide
Step 1 of 1: nicotinate-nucleotide adenylyltransferase (EC 2.7.7.18). Genes: nadD (THIAE_08825, W0DXY2)
  nicotinate beta-D-ribonucleotide + ATP + H(+) = deamido-NAD(+) + diphosphate [RHEA:22860]

Sub-pathway: NAD(+) from deamido-NAD(+) (L-Gln route)
Step 1 of 1: NAD(+) synthase (glutamine-hydrolyzing) (EC 6.3.5.1). Genes: nadE (THIAE_03260, W0DUG6)
  deamido-NAD(+) + L-glutamine + ATP + H2O = L-glutamate + AMP + diphosphate + NAD(+) + H(+) [RHEA:24384]

Pathway: NAD(+) biosynthesis (cofactor biosynthesis) in Thiomicrospira aerophila AL3.
